# Cell wall organisation > pectin > rhamnogalacturonan I > modification and degradation

Organism: Sequoiadendron giganteum
Source: MapMan bin assignment (PLAZA 5.0)

Cell wall organisation > pectin > rhamnogalacturonan I > modification and degradation > rhamnogalacturonan-I O-acetyltransferase (TBL) (2):
SEGI_07943 SEGI_11541

Cell wall organisation > pectin > rhamnogalacturonan I > modification and degradation > beta-galactosidase (BGAL) (4):
SEGI_20074, SEGI_11178, SEGI_12497, SEGI_27888

Cell wall organisation > pectin > rhamnogalacturonan I > modification and degradation > alpha-L-arabinofuranosidase activities (15):
SEGI_29489, SEGI_06298, SEGI_05751, SEGI_27517, SEGI_01275, SEGI_25212, SEGI_32938, SEGI_36075, SEGI_20220, SEGI_33491, SEGI_00839, SEGI_03629, SEGI_18691, SEGI_01108, SEGI_06270

Cell wall organisation > pectin > rhamnogalacturonan I > modification and degradation > glycosyltransferase (MUCI70) (1):
SEGI_34771

Identifier: 21.3.2.2
Parent bin: Cell wall organisation > pectin > rhamnogalacturonan I
Child terms with annotated genes: Cell wall organisation > pectin > rhamnogalacturonan I > modification and degradation > rhamnogalacturonan-I O-acetyltransferase (TBL) (2); Cell wall organisation > pectin > rhamnogalacturonan I > modification and degradation > beta-galactosidase (BGAL) (4); Cell wall organisation > pectin > rhamnogalacturonan I > modification and degradation > alpha-L-arabinofuranosidase activities (15); Cell wall organisation > pectin > rhamnogalacturonan I > modification and degradation > glycosyltransferase (MUCI70) (1)
